One subsystem of EMBL GEMs Pseudomonas pohangensis DSM 17875, a genome-scale metabolic model of Pseudomonas pohangensis DSM 17875: 30 reactions and 62 genes.
The model file names no subsystems; reactions are grouped by the subsystem or pathway that their identifiers have in BiGG, VMH, KEGG or MetaCyc, so a group may be only a fragment of its pathway.

1. ATP synthase (four protons for one ATP) (periplasm), EC 3.6.3.14
   ADP [cytosol] + Phosphate [cytosol] + 4 H+ [periplasm] => ATP [cytosol] + 3 H+ [cytosol] + H2O [cytosol]
   Genes: WP_090197943.1 and WP_090197945.1 and WP_090197948.1 and WP_090197950.1 and WP_090197952.1 and WP_090197956.1 and WP_090197959.1 and WP_090197961.1

2. Cytochrome oxidase bd (ubiquinol-8: 2 protons) (periplasm)
   2 H+ [cytosol] + 0.5 O2 [cytosol] + Ubiquinol-8 [cytosol] => H2O [cytosol] + Ubiquinone-8 [cytosol] + 2 H+ [periplasm]
   Genes: WP_090193453.1 and WP_090198728.1

3. Glycerol-3-phosphate dehydrogenase (ubiquinone-8)
   Glycerol 3-phosphate + Ubiquinone-8 => Dihydroxyacetone phosphate + Ubiquinol-8  (cytosol)
   Genes: WP_090195197.1

4. Glucose dehydrogenase (ubiquinone-8 as acceptor)
   Ubiquinone-8 [cytosol] + D-Glucose [extracellular space] + H2O [extracellular space] => Ubiquinol-8 [cytosol] + D-Gluconate [extracellular space] + H+ [extracellular space]
   Genes: WP_090195995.1

5. Glucose dehydrogenase (ubiquinone-8 as acceptor) (periplasm)
   Ubiquinone-8 [cytosol] + D-Glucose [periplasm] + H2O [periplasm] => Ubiquinol-8 [cytosol] + D-Gluconate [periplasm] + H+ [periplasm]
   Genes: WP_090195995.1

6. L-Lactate dehydrogenase (ubiquinone), EC 1.1.2.3
   L-Lactate + Ubiquinone-8 => Pyruvate + Ubiquinol-8  (cytosol)
   Genes: WP_090197182.1

7. NADH dehydrogenase (ubiquinone-8 & 3 protons) (periplasm), EC 1.6.5.3
   4 H+ [cytosol] + NADH [cytosol] + Ubiquinone-8 [cytosol] => NAD+ [cytosol] + Ubiquinol-8 [cytosol] + 3 H+ [periplasm]
   Genes: WP_090193551.1 and WP_090193552.1 and WP_090193553.1 and WP_090193554.1 and WP_090193555.1 and WP_090193556.1 and WP_090193557.1 and WP_090193558.1 and WP_090193559.1 and WP_090193560.1 and WP_090193561.1 and WP_090193562.1 and WP_090198743.1

8. NADH dehydrogenase (ubiquinone-8 )
   H+ + NADH + Ubiquinone-8 => NAD+ + Ubiquinol-8  (cytosol)
   Genes: WP_090193965.1

9. NADPH Quinone Reductase (Ubiquinone-8)
   H+ + NADPH + Ubiquinone-8 => NADP+ + Ubiquinol-8  (cytosol)
   Genes: WP_090194167.1

10. NAD transhydrogenase, EC 1.6.1.3
   NAD+ + NADPH => NADH + NADP+  (cytosol)
   Genes: WP_090195059.1 or (WP_090197598.1 and WP_090197604.1) or (WP_090197601.1 and WP_090197604.1)

11. Nitrate reductase (Ubiquinol-8)
   2 H+ [cytosol] + Nitrate [cytosol] + Ubiquinol-8 [cytosol] => H2O [cytosol] + Nitrite [cytosol] + Ubiquinone-8 [cytosol] + 2 H+ [extracellular space]
   Genes: WP_090198451.1 and WP_090198455.1 and WP_090198458.1 and WP_090198461.1

12. Nitrite Reductase (NADH), EC 1.7.1.4
   5 H+ + 3 NADH + Nitrite => 2 H2O + 3 NAD+ + Ammonium  (cytosol)
   Genes: WP_090193037.1 and WP_090193038.1

13. Nitrate reductase (Ubiquinol-8) (periplasm)
   2 H+ [cytosol] + Nitrate [cytosol] + Ubiquinol-8 [cytosol] => H2O [cytosol] + Nitrite [cytosol] + Ubiquinone-8 [cytosol] + 2 H+ [periplasm]
   Genes: WP_090198451.1 and WP_090198455.1 and WP_090198458.1 and WP_090198461.1

14. QRr
   H+ + NADPH + Ubiquinone => NADP+ + Ubiquinol  (cytosol)
   Genes: WP_090193147.1

15. Succinate dehydrogenase (irreversible)
   Ubiquinone-8 + Succinate => Fumarate + Ubiquinol-8  (cytosol)
   Genes: WP_090193957.1 and WP_090193958.1 and WP_090193960.1 and WP_090198814.1

16. NAD(P) transhydrogenase, EC 1.6.1.1
   NADH [cytosol] + NADP+ [cytosol] + 2 H+ [extracellular space] => 2 H+ [cytosol] + NAD+ [cytosol] + NADPH [cytosol]
   Genes: WP_090197598.1 and WP_090197604.1

17. NAD(P) transhydrogenase (periplasm), EC 1.6.1.1
   NADH [cytosol] + NADP+ [cytosol] + 2 H+ [periplasm] => 2 H+ [cytosol] + NAD+ [cytosol] + NADPH [cytosol]
   Genes: WP_090197598.1 and WP_090197604.1

18. Thioredoxin reductase (NADPH), EC 1.8.1.9
   H+ + NADPH + Oxidized thioredoxin => NADP+ + Reduced thioredoxin  (cytosol)
   Genes: WP_090192686.1 or WP_090193578.1 or WP_090196767.1 or WP_090196892.1 or (WP_090192686.1 and WP_090193578.1) or (WP_090193578.1 and WP_090197527.1)

19. CYO1b
   0.5 O2 + 2 Ferrocytochrome c C42H53FeN8O6S2 => H2O + 2 Ferricytochrome c  (cytosol)
   Genes: (WP_090194015.1 and WP_090194017.1 and WP_090194022.1 and WP_090198824.1) or (WP_090194017.1 and WP_090194020.1 and WP_090194022.1 and WP_090198826.1) or (WP_090198093.1 and WP_090198096.1 and WP_090198099.1 and WP_090198102.1)

20. CYO1 KT
   2 H+ [cytosol] + Ubiquinol-8 [cytosol] + 2 Ferricytochrome c [cytosol] => Ubiquinone-8 [cytosol] + 2 H+ [periplasm] + 2 Ferrocytochrome c C42H53FeN8O6S2 [cytosol]
   Genes: WP_090192880.1 and WP_090192881.1 and WP_090192882.1

21. Glycerol-3-phosphate dehydrogenase (menaquinone-8)
   Glycerol 3-phosphate + Menaquinone 8 => Dihydroxyacetone phosphate + Menaquinol 8  (cytosol)
   Genes: WP_090195197.1

22. Nitrate reductase (Menaquinol-8)
   2 H+ [cytosol] + Menaquinol 8 [cytosol] + Nitrate [cytosol] => H2O [cytosol] + Menaquinone 8 [cytosol] + Nitrite [cytosol] + 2 H+ [extracellular space]
   Genes: WP_090198451.1 and WP_090198455.1 and WP_090198458.1 and WP_090198461.1

23. L-Lactate dehydrogenase (menaquinone), EC 1.1.2.3
   L-Lactate + Menaquinone 8 => Menaquinol 8 + Pyruvate  (cytosol)
   Genes: WP_090197182.1

24. Nitrate reductase (Menaquinol-8) (periplasm)
   2 H+ [cytosol] + Menaquinol 8 [cytosol] + Nitrate [cytosol] => H2O [cytosol] + Menaquinone 8 [cytosol] + Nitrite [cytosol] + 2 H+ [periplasm]
   Genes: WP_090198451.1 and WP_090198455.1 and WP_090198458.1 and WP_090198461.1

25. NADH dehydrogenase (menaquinone-8 & 0 protons)
   H+ + Menaquinone 8 + NADH => Menaquinol 8 + NAD+  (cytosol)
   Genes: WP_090193965.1 or WP_090194687.1

26. NADPH Quinone Reductase (Menaquinone-8)
   H+ + Menaquinone 8 + NADPH => Menaquinol 8 + NADP+  (cytosol)
   Genes: WP_090194687.1

27. Glycerol-3-phosphate dehydrogenase (demethylmenaquinone-8), EC 1.1.99.5
   2-Demethylmenaquinone 8 + Glycerol 3-phosphate => 2-Demethylmenaquinol 8 + Dihydroxyacetone phosphate  (cytosol)
   Genes: WP_090195197.1

28. Tetrathionate Dehydrogenase Demethylmenaquinol 8 periplasm
   2-Demethylmenaquinol 8 [cytosol] + Tetrathionate [periplasm] => 2-Demethylmenaquinone 8 [cytosol] + 2 H+ [periplasm] + 2 Thiosulfate [periplasm]

29. NADH dehydrogenase (demethylmenaquinone-8 & 0 protons)
   2-Demethylmenaquinone 8 + H+ + NADH => 2-Demethylmenaquinol 8 + NAD+  (cytosol)
   Genes: WP_090193965.1

30. Trimethylamine N-oxide reductase (demethylmenaquinol 8)
   2-Demethylmenaquinol 8 [cytosol] + H+ [extracellular space] + Trimethylamine N-oxide [extracellular space] => 2-Demethylmenaquinone 8 [cytosol] + H2O [extracellular space] + Trimethylamine [extracellular space]

Subsystem: Oxidative Phosphorylation